A KEGG organism pathway
Organism: Eublepharis macularius (Leopard gecko) (Eukaryotes > Animals > Reptiles > Squamata)
Projected from a reference pathway through KEGG orthologs, so not all of it need apply to this organism.

## Interactions and regulation (reference wiring, genes placed by orthology)
- The complex of ATRIP + ATR phosphorylates FANCM, FANCA, FANCG and FANCI.
- FANCM binds FAAP24 and CENPS/CENPX.
- FAAP24 binds TELO2.
- TELO2 activates ATR.
- ATR phosphorylates BRCA1.
- The complex of USP1 + WDR48 inhibits FANCL.
- The complex of FANCM + FANCG + FANCL + FAAP100 + FANCA + FANCB + UBE2T + CENPS/CENPX + FANCC + FAAP24 + HES1/HES4 + FANCE + FANCF ubiquitinates FANCI and FANCD2.
- FANCD2 activates BRCA2 and FAN1.
- BRCA2 activates RAD51.
- FAN1 activates the complex of MLH1 + PMS2.
- The complex of BLM + RMI1 + 129332569 [RMI2]/129342588 [RMI2] + TOP3A/TOP3B binds FANCM and RPA1/RPA2/RPA3.
- BRIP1 binds the complex of PALB2 + BRCA2.
- BRIP1 activates the complex of MLH1 + PMS2.
- The complex of PALB2 + BRCA2 activates RAD51C.

## Genes
- REV3L (129327568): DNA polymerase zeta catalytic subunit [K02350; EC 2.7.7.7]
- TOP3A (129340224): DNA topoisomerase 3-alpha isoform X1 [K03165; EC 5.6.2.1]
- TOP3B (129341261): DNA topoisomerase 3-beta-1 [K03165; EC 5.6.2.1]
- POLH (129340776): DNA polymerase eta isoform X1 [K03509; EC 2.7.7.7]
- POLI (129334550): DNA polymerase iota [K03510; EC 2.7.7.7]
- POLK (129334275): DNA polymerase kappa [K03511; EC 2.7.7.7]
- REV1 (129325909): DNA repair protein REV1 isoform X1 [K03515; EC 2.7.7.-]
- RAD51 (129323856): DNA repair protein RAD51 homolog 1 isoform X1 [K04482]
- HES1 (129332313): transcription factor HES-1 isoform X1 [K06054]
- HES4 (129345096): transcription factor HES-4 [K06054]
- ATR (129332391): serine/threonine-protein kinase ATR [K06640; EC 2.7.11.1]
- RPA1 (129345002): replication protein A 70 kDa DNA-binding subunit [K07466]
- MLH1 (129337411): DNA mismatch repair protein Mlh1 isoform X1 [K08734]
- BRCA2 (129326287): LOW QUALITY PROTEIN: breast cancer type 2 susceptibility protein [K08775]
- MUS81 (129333370): crossover junction endonuclease MUS81 [K08991; EC 3.1.22.-]
- BRCA1 (129339088): breast cancer type 1 susceptibility protein [K10605; EC 2.3.2.27]
- FANCL (129336925): E3 ubiquitin-protein ligase FANCL [K10606; EC 2.3.2.27]
- RPA2 (129343328): replication protein A 32 kDa subunit [K10739]
- RPA3 (129337670): replication protein A 14 kDa subunit [K10740]
- ERCC4 (129340655): DNA repair endonuclease XPF [K10848; EC 3.1.-.-]
- ERCC1 (129343228): DNA excision repair protein ERCC-1 [K10849]
- PMS2 (129340196): mismatch repair endonuclease PMS2 [K10858]
- RAD51C (129344674): DNA repair protein RAD51 homolog 3 isoform X1 [K10870]
- EME1 (129327422): crossover junction endonuclease EME1 [K10882; EC 3.1.22.-]
- FANCA (129343943): Fanconi anemia group A protein isoform X1 [K10888]
- FANCB (129325974): Fanconi anemia group B protein [K10889]
- FANCC (129334529): Fanconi anemia group C protein isoform X1 [K10890]
- FANCD2 (129328840): Fanconi anemia group D2 protein [K10891]
- FANCE (129331293): Fanconi anemia group E protein [K10892]
- FANCF (129346265): Fanconi anemia group F protein [K10893]
- FANCG (129334922): Fanconi anemia group G protein isoform X1 [K10894]
- FANCI (129345301): Fanconi anemia group I protein isoform X1 [K10895]
- FANCM (129324453): Fanconi anemia group M protein [K10896]
- PALB2 (129338986): partner and localizer of BRCA2 [K10897]
- FAAP24 (129344171): Fanconi anemia core complex-associated protein 24 [K10898]
- BLM (129345445): recQ-like DNA helicase BLM [K10901; EC 5.6.2.4]
- ATRIP (129328964): ATR-interacting protein isoform X1 [K10905]
- RMI1 (129334795): recQ-mediated genome instability protein 1 [K10990]
- FAAP100 (129329270): Fanconi anemia core complex-associated protein 100 [K10993]
- TELO2 (129338321): telomere length regulation protein TEL2 homolog isoform X1 [K11137]
- CENPS (129344482): centromere protein S isoform X1 [K11511]
- USP1 (129330242): ubiquitin carboxyl-terminal hydrolase 1 [K11832; EC 3.4.19.12]
- UBE2T (129331306): ubiquitin-conjugating enzyme E2 T [K13960; EC 2.3.2.23]
- SLX1A (129340563): structure-specific endonuclease subunit SLX1 [K15078; EC 3.6.1.-]
- CENPX (129328886): centromere protein X [K15360]
- WDR48 (129337644): WD repeat-containing protein 48 [K15361]
- BRIP1 (129344944): Fanconi anemia group J protein [K15362; EC 5.6.2.3]
- FAN1 (129345135): fanconi-associated nuclease 1 [K15363; EC 3.1.21.-, 3.1.4.1]
- 129332569: recQ-mediated genome instability protein 2-like [K15365]
- 129342588: recQ-mediated genome instability protein 2-like [K15365]

The pathway described above: Fanconi anemia pathway - Eublepharis macularius (Leopard gecko)
KEGG pathway emc03460
Class: Genetic Information Processing > Replication and repair
